Pathway: Histidine metabolism - Bifidobacterium breve ACS-071-V-Sch8b
KEGG pathway bbv00340
Organism: Bifidobacterium breve ACS-071-V-Sch8b (Prokaryotes > Bacteria > Actinomycetota > Bifidobacterium)
Genes are placed on KEGG's reference pathway by orthology. The organism may not use every step.
Class: Metabolism > Amino acid metabolism

[Histidine biosynthesis, PRPP => histidine (module M00026, partly present)]
(1) 5-Phospho-alpha-D-ribose 1-diphosphate <=> 1-(5-Phospho-D-ribosyl)-ATP. 1-(5-Phospho-D-ribosyl)-ATP + Diphosphate <=> ATP + 5-Phospho-alpha-D-ribose 1-diphosphate (R01071, EC 2.4.2.17). Catalysed by ATP phosphoribosyltransferase: hisG (HMPREF9228_0817).
(2) 1-(5-Phospho-D-ribosyl)-ATP => Phosphoribosyl-AMP. 1-(5-Phospho-D-ribosyl)-ATP + H2O <=> Phosphoribosyl-AMP + Diphosphate (R04035, EC 3.6.1.31). Catalysed by phosphoribosyl-ATP pyrophosphohydrolase: hisE (HMPREF9228_0816).
(3) Phosphoribosyl-AMP => 5-(5-Phospho-D-ribosylaminoformimino)-1-(5-phosphoribosyl)-imidazole-4-carboxamide. Phosphoribosyl-AMP + H2O <=> 5-(5-Phospho-D-ribosylaminoformimino)-1-(5-phosphoribosyl)-imidazole-4-carboxamide (R04037, EC 3.5.4.19). Catalysed by phosphoribosyl-AMP cyclohydrolase: hisI (HMPREF9228_0781).
(4) 5-(5-Phospho-D-ribosylaminoformimino)-1-(5-phosphoribosyl)-imidazole-4-carboxamide <=> N-(5'-Phospho-D-1'-ribulosylformimino)-5-amino-1-(5''-phospho-D-ribosyl)-4-imidazolecarboxamide (R04640, EC 5.3.1.16). Catalysed by phosphoribosyl isomerase A: HMPREF9228_0588.
(5) N-(5'-Phospho-D-1'-ribulosylformimino)-5-amino-1-(5''-phospho-D-ribosyl)-4-imidazolecarboxamide => D-erythro-1-(Imidazol-4-yl)glycerol 3-phosphate. N-(5'-Phospho-D-1'-ribulosylformimino)-5-amino-1-(5''-phospho-D-ribosyl)-4-imidazolecarboxamide + L-Glutamine <=> D-erythro-1-(Imidazol-4-yl)glycerol 3-phosphate + 1-(5'-Phosphoribosyl)-5-amino-4-imidazolecarboxamide + L-Glutamate (R04558, EC 4.3.2.10). Catalysed by imidazole glycerol-phosphate synthase subunit HisF: hisF (HMPREF9228_0780); imidazole glycerol-phosphate synthase subunit HisH: hisH (HMPREF9228_0587).
(6) D-erythro-1-(Imidazol-4-yl)glycerol 3-phosphate => 3-(Imidazol-4-yl)-2-oxopropyl phosphate. D-erythro-1-(Imidazol-4-yl)glycerol 3-phosphate <=> 3-(Imidazol-4-yl)-2-oxopropyl phosphate + H2O (R03457, EC 4.2.1.19). Catalysed by imidazoleglycerol-phosphate dehydratase: hisB (HMPREF9228_0585).
(7) 3-(Imidazol-4-yl)-2-oxopropyl phosphate <=> L-Histidinol phosphate. L-Histidinol phosphate + 2-Oxoglutarate <=> 3-(Imidazol-4-yl)-2-oxopropyl phosphate + L-Glutamate (R03243, EC 2.6.1.9). Catalysed by histidinol-phosphate aminotransferase: hisC (HMPREF9228_0584).
(8) L-Histidinol phosphate => L-Histidinol. Reaction R03013. No gene is listed for this step.
(9) L-Histidinol => L-Histidinal. L-Histidinol + NAD+ <=> L-Histidinal + NADH + H+ (R03012, EC 1.1.1.23). Catalysed by histidinol dehydrogenase: hisD (HMPREF9228_0583).
(10) L-Histidinal => L-Histidine. L-Histidinal + H2O + NAD+ <=> L-Histidine + NADH + H+ (R01163, EC 1.1.1.23). Catalysed by histidinol dehydrogenase: hisD.

[Further reactions]
  Imidazole-4-acetaldehyde => Imidazole-4-acetate. Imidazole-4-acetaldehyde + NAD+ + H2O <=> Imidazole-4-acetate + NADH + H+ (R04065, EC 1.2.1.3). Catalysed by aldehyde dehydrogenase (NAD+): HMPREF9228_1307.
